Target: DDX21
Organism: Homo sapiens
Evidence: text mining, prediction, high-throughput screens or automatic expansion of pathway diagrams; not curated as such by hand
Identifier: Q9NR30
Protein name: Nucleolar RNA helicase 2

Text-mined or predicted regulation:
1. CSNK1E (Casein kinase I isoform epsilon) acts on DDX21 [NetworKIN; PMID 17570479]
2. E2F4 (Transcription factor E2F4) regulates transcription of DDX21 [HTRIdb, PAZAR, DoRothEA confidence D; PMID 17531812]
3. HIF1A (Hypoxia-inducible factor 1-alpha) regulates transcription of DDX21 [ARACNe-GTEx, HTRIdb, PAZAR, DoRothEA confidence D; PMID 19828020]
4. Transcription factors without a cited paper, each regulates transcription of DDX21: CTCF, ETS1, HNF4A, SPI1 [PAZAR, DoRothEA confidence D]; GLYR1 [ReMap, DoRothEA confidence D]; MAX, MYC, SIN3A [ENCODE-proximal]; STAT1 [ARACNe-GTEx, PAZAR, DoRothEA confidence D]
5. Phosphorylation at Ser171 by CSNK1E [KEA; PMID 17570479]